Erythritol degradation in Paracoccus shanxieyensis

Class: Carbohydrate metabolism. Proteins placed by automatic annotation (unreviewed entries).

Member: L-erythrulose-1-phosphate isomerase (EC 5.3.1.33). Genes: tpiA (GL284_13970, A0A6L6J0L6)
  L-erythrulose 1-phosphate = D-erythrulose 4-phosphate [RHEA:49588]
